Limonene and pinene degradation - Mycobacterium canettii CIPT 140070017
KEGG pathway mcz00903
Organism: Mycobacterium canettii CIPT 140070017 (Prokaryotes > Bacteria > Actinomycetota > Mycobacterium)
Derived from the reference map by orthology, which does not show that the pathway is active here.
Class: Metabolism > Metabolism of terpenoids and polyketides

## Reactions
- Perillyl aldehyde => Perillic acid. Perillyl aldehyde + H2O + NAD+ <=> Perillic acid + NADH + H+ (R06366, EC 1.2.1.3). Catalysed by aldehyde dehydrogenase (NAD+): BN45_10165, BN45_10245, aldA (BN45_20037).
- (R)-Limonene => Limonene-1,2-epoxide. (R)-Limonene + NADH + Oxygen + H+ <=> Limonene-1,2-epoxide + NAD+ + H2O (R06398, EC 1.14.13.107). Catalysed by limonene 1,2-monooxygenase: BN45_100130.
- Limonene-1,2-epoxide => Limonene-1,2-diol. Limonene-1,2-epoxide + H2O <=> Limonene-1,2-diol (R05784, EC 3.3.2.8). Catalysed by limonene-1,2-epoxide hydrolase: ephG (BN45_51121).
- (S)-Limonene => (4S)-Limonene-1,2-epoxide. (S)-Limonene + NADH + H+ + Oxygen <=> (4S)-Limonene-1,2-epoxide + NAD+ + H2O (R09385, EC 1.14.13.107). Catalysed by limonene 1,2-monooxygenase: BN45_100130.
- (4S)-Limonene-1,2-epoxide => (1R,2R,4S)-Limonene-1,2-diol. (4S)-Limonene-1,2-epoxide + H2O <=> (1R,2R,4S)-Limonene-1,2-diol (R09387, EC 3.3.2.8). Catalysed by limonene-1,2-epoxide hydrolase: ephG.
- (S)-Limonene => (4S)-Limonene-1,2-epoxide. (S)-Limonene + NADPH + Oxygen + H+ <=> (4S)-Limonene-1,2-epoxide + NADP+ + H2O (R09389, EC 1.14.13.107). Catalysed by limonene 1,2-monooxygenase: BN45_100130.
- (R)-Limonene => Limonene-1,2-epoxide. (R)-Limonene + NADPH + Oxygen + H+ <=> Limonene-1,2-epoxide + NADP+ + H2O (R09393, EC 1.14.13.107). Catalysed by limonene 1,2-monooxygenase: BN45_100130.
